MapMan bin: Chromatin organisation > post-translational histone modification > histone acetylation
Species: Ceratophyllum demersum
Database: MapMan bin assignment (PLAZA 5.0)
Identifier: 12.3.1
Parent bin: Chromatin organisation > post-translational histone modification
Child terms with annotated genes: Chromatin organisation > post-translational histone modification > histone acetylation > NuA4 histone acetyltransferase complex (22); Chromatin organisation > post-translational histone modification > histone acetylation > histone acetyltransferase (HAC/HPCAT) (1)

Chromatin organisation > post-translational histone modification > histone acetylation > NuA4 histone acetyltransferase complex (22):
- CDE02G1355
- CDE02G1586
- CDE02G1825
- CDE02G4092
- CDE02G4288
- CDE03G0037
- CDE04G0039
- CDE04G0761
- CDE04G1693
- CDE04G2476
- CDE04G3118
- CDE05G0598
- CDE06G0383
- CDE06G2036
- CDE06G2124
- CDE07G0020
- CDE07G1586
- CDE10G0048
- CDE10G0711
- CDE10G1142
- CDE11G0992
- CDE12G0541

Chromatin organisation > post-translational histone modification > histone acetylation > histone acetyltransferase (HAC/HPCAT) (1):
CDE04G1357
